# Protein biosynthesis > organelle machinery > mitochondrial ribosome > large ribosomal subunit proteome > component mtRPL24

Organism: Gossypium hirsutum
Source: MapMan bin assignment (PLAZA 5.0)

Genes assigned to this bin (3):
- Gohir.A12G003900
- Gohir.D12G003600
- Gohir.D11G129800

Identifier: 17.7.1.1.23
Parent bin: Protein biosynthesis > organelle machinery > mitochondrial ribosome > large ribosomal subunit proteome
